Peptidoglycan recycling in Dyella dinghuensis

Class: Cell wall biogenesis. Proteins placed by automatic annotation (unreviewed entries).

Member: anhydro-N-acetylmuramic acid kinase (EC 2.7.1.170). Genes: anmK (EKH79_14265, A0A3S0PWN8)
  1,6-anhydro-N-acetyl-beta-muramate + ATP + H2O = N-acetyl-D-muramate 6-phosphate + ADP + H(+) [RHEA:24952]
Member: UDP-N-acetylmuramate L-alanyl-gamma-D-glutamyl-meso-2,6-diaminoheptanedioate ligase (EC 6.3.2.45). Genes: mpl (EKH79_17225, A0A432LNH4)
  UDP-N-acetyl-alpha-D-muramate + L-alanyl-gamma-D-glutamyl-meso-2,6-diaminopimelate + ATP = UDP-N-acetyl-alpha-D-muramoyl-L-alanyl-gamma-D-glutamyl-meso-2,6-diaminopimelate + ADP + phosphate + H(+) [RHEA:29563]
Other members. Genes: nagZ (EKH79_05220, A0A432LW30)
